Pyridoxal 5'-phosphate salvage in Parenemella sanctibonifatiensis

Class: Cofactor metabolism. Proteins placed by automatic annotation (unreviewed entries).

Sub-pathway: pyridoxal 5'-phosphate from pyridoxine 5'-phosphate
Step 1 of 1: pyridoxal 5'-phosphate synthase (EC 1.4.3.5). Genes: pdxH (CGZ91_13400, A0A255EBG9)
  pyridoxine 5'-phosphate + O2 = pyridoxal 5'-phosphate + H2O2 [RHEA:15149]
  pyridoxamine 5'-phosphate + O2 + H2O = pyridoxal 5'-phosphate + H2O2 + NH4(+) [RHEA:15817]
